1-deoxy-D-xylulose 5-phosphate biosynthesis in Streptomyces alkaliphilus

Class: Metabolic intermediate biosynthesis. Proteins placed by automatic annotation (unreviewed entries).

Sub-pathway: 1-deoxy-D-xylulose 5-phosphate from D-glyceraldehyde 3-phosphate and pyruvate
Step 1 of 1: 1-deoxy-D-xylulose-5-phosphate synthase (EC 2.2.1.7). Genes: dxs (FNQ90_10340, A0A7W3TCY2)
  D-glyceraldehyde 3-phosphate + pyruvate + H(+) = 1-deoxy-D-xylulose 5-phosphate + CO2 [RHEA:12605]
